A KEGG organism pathway
Organism: Tachysurus vachellii (Eukaryotes > Animals > Fishes > Siluriformes)
Projected from a reference pathway through KEGG orthologs, so not all of it need apply to this organism.

Interactions and regulation (reference wiring, genes placed by orthology):
* Key: -> activation, -| inhibition, => induced expression, =| repressed expression, --- binding, -+- dissociation, ..> indirect effect, -/- lost interaction, ... state change.
* pan2 --- pan3
* pabpc1a group (pabpc1a, pabpc4, pabpc1l, pabpc1b, 132844045 [PABPC], 132844789 [PABPC], 132860389 [PABPC]) --- btg2 group (btg2, tob1b, si:dkey-79d12.5, 132862127 [TOB], 132862129 [TOB], 132862408 [TOB])
* pabpc1a group -> pan3 (binding/association)
* pabpc1a group -> cnot7/cnot8

Genes:
* pfkpa (132845531): ATP-dependent 6-phosphofructokinase, platelet type isoform X1 [K00850; EC 2.7.1.11]
* pfkla (132850364): ATP-dependent 6-phosphofructokinase, liver type [K00850; EC 2.7.1.11]
* pfklb (132855775): phosphofructokinase, liver b [K00850; EC 2.7.1.11]
* pfkma (132862476): phosphofructokinase, muscle a [K00850; EC 2.7.1.11]
* 132841693: polyribonucleotide nucleotidyltransferase 1, mitochondrial [K00962; EC 2.7.7.8]
* parn (132839591): poly(A)-specific ribonuclease PARN [K01148; EC 3.1.13.4]
* eno3 (132840771): beta-enolase [K01689; EC 4.2.1.11]
* 132842249: gamma-enolase [K01689; EC 4.2.1.11]
* eno1b (132844439): enolase 1b, (alpha) isoform X1 [K01689; EC 4.2.1.11]
* eno1a (132861889): enolase 1a, (alpha) isoform X1 [K01689; EC 4.2.1.11]
* tent4b (132838613): terminal nucleotidyltransferase 4B isoform X1 [K03514; EC 2.7.7.19]
* tent4a (132842770): terminal nucleotidyltransferase 4A isoform X1 [K03514; EC 2.7.7.19]
* 132846469: terminal nucleotidyltransferase 4A-like [K03514; EC 2.7.7.19]
* exosc9 (132860843): exosome complex component RRP45 [K03678]
* exosc2 (132841070): exosome complex component RRP4 [K03679]
* hspa9 (132856140): stress-70 protein, mitochondrial [K04043]
* hspd1 (132850007): 60 kDa heat shock protein, mitochondrial [K04077; EC 5.6.1.7]
* exosc1 (132839538): exosome complex component CSL4 [K07573]
* cnot4a (132855581): CCR4-NOT transcription complex subunit 4 isoform X1 [K10643; EC 2.3.2.27]
* cnot4b (132858713): CCR4-NOT transcription complex subunit 4 isoform X1 [K10643; EC 2.3.2.27]
* exosc4 (132848953): exosome complex component RRP41 [K11600]
* pan2 (132861871): PAN2-PAN3 deadenylation complex catalytic subunit PAN2 isoform X1 [K12571; EC 3.1.13.4]
* pan3 (132840014): PAB-dependent poly(A)-specific ribonuclease subunit 3 [K12572]
* cnot3b (132842890): CCR4-NOT transcription complex subunit 3 [K12580]
* cnot3a (132846392): CCR4-NOT transcription complex subunit 3 [K12580]
* cnot7 (132855534): CCR4-NOT transcription complex subunit 7/8 [K12581]
* cnot8 (132860112): CCR4-NOT transcription complex subunit 7/8 [K12581]
* dcps (132863163): m7GpppX diphosphatase [K12584; EC 3.6.1.59]
* dis3 (132839665): exosome complex exonuclease DIS3/RRP44 [K12585; EC 3.1.13.-]
* exosc8 (132863585): exosome complex component RRP43 [K12586]
* exosc6 (132842740): exosome complex component MTR3 [K12587]
* exosc7 (132837465): exosome complex component RRP42 [K12589]
* exosc5 (132850967): exosome complex component RRP46 [K12590]
* exosc10 (132853828): exosome complex exonuclease RRP6 [K12591; EC 3.1.13.-]
* c1d (132847076): exosome complex protein LRP1 [K12592]
* mphosph6 (132857550): M-phase phosphoprotein 6, animal type [K12593]
* zcchc7 (132841957): protein AIR1/2 [K12597]
* mtrex (132863590): exosome RNA helicase MTR4 [K12598; EC 5.6.2.6]
* skic2 (132842751): helicase SKI2W [K12599; EC 5.6.2.6]
* skic3 (132854473): superkiller protein 3 [K12600]
* skic8 (132857116): WD repeat-containing protein 61 [K12602]
* cnot6l (132854385): CCR4-NOT transcription complex subunit 6-like isoform X1 [K12603; EC 3.1.13.4]
* cnot6b (132855645): CCR4-NOT transcription complex, subunit 6b [K12603; EC 3.1.13.4]
* cnot6a (132860072): CCR4-NOT transcription complex subunit 6a isoform X1 [K12603; EC 3.1.13.4]
* cnot1 (132856085): CCR4-NOT transcription complex subunit 1 [K12604]
* cnot2 (132856538): CCR4-NOT transcription complex subunit 2 [K12605]
* 132859097: CCR4-NOT transcription complex subunit 2 [K12605]
* cnot9 (132838693): CCR4-NOT transcription complex subunit 9 [K12606]
* cnot10 (132845824): CCR4-NOT transcription complex subunit 10 [K12607]
* dcp1a (132853213): mRNA-decapping enzyme 1A [K12610; EC 3.-.-.-]
* dcp2 (132863293): m7GpppN-mRNA hydrolase [K12613; EC 3.6.1.62]
* 132842903: probable ATP-dependent RNA helicase ddx6 [K12614; EC 5.6.2.7]
* ddx61 (132845784): probable ATP-dependent RNA helicase ddx6 [K12614; EC 5.6.2.7]
* ddx6 (132851062): probable ATP-dependent RNA helicase ddx6 [K12614; EC 5.6.2.7]
* edc3 (132855824): enhancer of mRNA-decapping protein 3 [K12615]
* edc4 (132851192): enhancer of mRNA-decapping protein 4 [K12616]
* patl1 (132841651): DNA topoisomerase 2-associated protein PAT1 [K12617]
* xrn1 (132843614): 5'-3' exoribonuclease 1 [K12618; EC 3.1.13.-]
* xrn2 (132843147): 5'-3' exoribonuclease 2 [K12619; EC 3.1.13.-]
* lsm1 (132853511): U6 snRNA-associated Sm-like protein LSm1 [K12620]
* lsm2 (132843932): U6 snRNA-associated Sm-like protein LSm2 [K12621]
* lsm3 (132838003): U6 snRNA-associated Sm-like protein LSm3 [K12622]
* lsm4 (132851203): U6 snRNA-associated Sm-like protein LSm4 [K12623]
* lsm5 (132840981): U6 snRNA-associated Sm-like protein LSm5 [K12624]
* lsm6 (132846745): U6 snRNA-associated Sm-like protein LSm6 [K12625]
* lsm7 (132854618): U6 snRNA-associated Sm-like protein LSm7 [K12626]
* lsm8 (132858705): U6 snRNA-associated Sm-like protein LSm8 [K12627]
* pabpc1a (132840007): polyadenylate-binding protein [K13126]
* 132844045: polyadenylate-binding protein [K13126]
* 132844789: polyadenylate-binding protein [K13126]
* pabpc4 (132852000): polyadenylate-binding protein [K13126]
* pabpc1l (132854220): polyadenylate-binding protein [K13126]
* 132860389: polyadenylate-binding protein [K13126]
* pabpc1b (132863852): polyadenylate-binding protein [K13126]
* dhx36 (132851453): ATP-dependent DNA/RNA helicase DHX36 [K14442; EC 5.6.2.6]
* btg2 (132837978): protein BTG2 [K14443]
* tob1b (132840230): protein Tob1b [K14443]
* si:dkey-79d12.5 (132846232): protein BTG3 isoform X1 [K14443]
* 132862127: protein BTG1-like [K14443]
* 132862129: protein BTG1-like [K14443]
* 132862408: protein BTG1-like [K14443]
* zgc:103759 (132862746): U8 snoRNA-decapping enzyme [K16855; EC 3.6.1.62, 3.6.1.64]
* dis3l (132838688): DIS3-like exonuclease 1 [K18681; EC 3.1.13.-]

This pathway is RNA degradation - Tachysurus vachellii.
KEGG pathway tvc03018
Class: Genetic Information Processing > Folding, sorting and degradation

The correct processing, quality control and turnover of cellular RNA molecules are critical to many aspects in the expression of genetic information. In eukaryotes, two major pathways of mRNA decay exist and both pathways are initiated by poly(A) shortening of the mRNA. In the 5' to 3' pathway, this is followed by decapping which then permits the 5' to 3' exonucleolytic degradation of transcripts. In the 3' to 5' pathway, the exosome, a large multisubunit complex, plays a key role. The exosome exists in archaeal cells, too. In bacteria, endoribonuclease E, a key enzyme involved in RNA decay and processing, organizes a protein complex called degradosome. RNase E or R interacts with the phosphate-dependent exoribonuclease polynucleotide phosphorylase, DEAD-box helicases, and additional factors in the RNA-degrading complex.
